# Inositol phosphate metabolism - Solobacterium moorei
KEGG pathway smoe00562
Organism: Solobacterium moorei (Prokaryotes > Bacteria > other Bacillota > Solobacterium)
Projected from a reference pathway through KEGG orthologs, so not all of it need apply to this organism.
Class: Metabolism > Carbohydrate metabolism

Reactions
- 5-Deoxy-D-glucuronate <=> 2-Deoxy-5-keto-D-gluconic acid (R08503, EC 5.3.1.30). Catalysed by 5-deoxy-glucuronate isomerase: RGT18_09980.
- 2-Deoxy-5-keto-D-gluconic acid => 2-Deoxy-5-keto-D-gluconic acid 6-phosphate. 2-Deoxy-5-keto-D-gluconic acid + ATP <=> 2-Deoxy-5-keto-D-gluconic acid 6-phosphate + ADP (R05661, EC 2.7.1.92). Catalysed by 5-dehydro-2-deoxygluconokinase: iolC (RGT18_09990).
- Glycerone phosphate => D-Glyceraldehyde 3-phosphate. D-Glyceraldehyde 3-phosphate <=> Glycerone phosphate (R01015, EC 5.3.1.1). Catalysed by triosephosphate isomerase (TIM): tpiA (RGT18_21720).
